Thiamine diphosphate biosynthesis in Lawsonibacter faecis

Class: Cofactor biosynthesis. Proteins placed by automatic annotation (unreviewed entries).

Sub-pathway: 4-methyl-5-(2-phosphoethyl)-thiazole from 5-(2-hydroxyethyl)-4-methylthiazole
Step 1 of 1: hydroxyethylthiazole kinase (EC 2.7.1.50). Genes: thiM (H8S62_15510, A0A8J6JE46)
  5-(2-hydroxyethyl)-4-methylthiazole + ATP = 4-methyl-5-(2-phosphooxyethyl)-thiazole + ADP + H(+) [RHEA:24212]

Sub-pathway: thiamine phosphate from 4-amino-2-methyl-5-diphosphomethylpyrimidine and 4-methyl-5-(2-phosphoethyl)-thiazole
Step 1 of 1: thiamine phosphate synthase (EC 2.5.1.3). Genes: thiE (H8S62_15505, A0A8J6JNA0)
  4-methyl-5-(2-phosphooxyethyl)-thiazole + 4-amino-2-methyl-5-(diphosphooxymethyl)pyrimidine + H(+) = thiamine phosphate + diphosphate [RHEA:22328]
  2-(2-carboxy-4-methylthiazol-5-yl)ethyl phosphate + 4-amino-2-methyl-5-(diphosphooxymethyl)pyrimidine + 2 H(+) = thiamine phosphate + CO2 + diphosphate [RHEA:47848]
  2-[(2R,5Z)-2-carboxy-4-methylthiazol-5(2H)-ylidene]ethyl phosphate + 4-amino-2-methyl-5-(diphosphooxymethyl)pyrimidine + 2 H(+) = thiamine phosphate + CO2 + diphosphate [RHEA:47844]

Not placed at a step:
Member: tRNA uracil 4-sulfurtransferase (EC 2.8.1.4). Genes: thiI (H8S62_14190, A0A8J6JLD5)
  [ThiI sulfur-carrier protein]-S-sulfanyl-L-cysteine + a uridine in tRNA + 2 reduced [2Fe-2S]-[ferredoxin] + ATP + H(+) = [ThiI sulfur-carrier protein]-L-cysteine + a 4-thiouridine in tRNA + 2 oxidized [2Fe-2S]-[ferredoxin] + AMP + diphosphate [RHEA:24176]
  [ThiS sulfur-carrier protein]-C-terminal Gly-Gly-AMP + S-sulfanyl-L-cysteinyl-[cysteine desulfurase] + AH2 = [ThiS sulfur-carrier protein]-C-terminal-Gly-aminoethanethioate + L-cysteinyl-[cysteine desulfurase] + A + AMP + 2 H(+) [RHEA:43340]
Member: aminopyrimidine aminohydrolase (EC 3.5.99.2). Genes: H8S62_15490 (A0A8J6JN95)
  4-amino-5-aminomethyl-2-methylpyrimidine + H2O = 4-amino-5-hydroxymethyl-2-methylpyrimidine + NH4(+) [RHEA:31799]
  thiamine + H2O = 5-(2-hydroxyethyl)-4-methylthiazole + 4-amino-5-hydroxymethyl-2-methylpyrimidine + H(+) [RHEA:17509]
